Organism: Coffea canephora
Source: MapMan bin assignment (PLAZA 5.0)

CERK1-LYK5 chitin receptor complex (4):
Cc05_g03310, Cc05_g03320, Cc05_g03340, Cc09_g01300

Chitin receptor protein kinase (1):
Cc09_g10620

Protein kinase (4):
Cc03_g02200, Cc06_g03480, Cc09_g02310, Cc11_g17380

MapMan bin: External stimuli response > pathogen > pattern-triggered immunity (PTI) network > fungal elicitor response
Identifier: 26.9.1.2
Parent bin: External stimuli response > pathogen > pattern-triggered immunity (PTI) network
Child terms with annotated genes: External stimuli response > pathogen > pattern-triggered immunity (PTI) network > fungal elicitor response > CERK1-LYK5 chitin receptor complex (4); External stimuli response > pathogen > pattern-triggered immunity (PTI) network > fungal elicitor response > chitin receptor protein kinase (CEBiP) (1); External stimuli response > pathogen > pattern-triggered immunity (PTI) network > fungal elicitor response > protein kinase (PBL27/RLCK185) (4)
